Organism: Micromonospora rosaria. Proteins placed by automatic annotation (unreviewed entries).

Other members. Genes: AWW66_27240 (A0A136PKG8)

Pathway: L-phenylalanine degradation (amino-acid degradation) in Micromonospora rosaria.
